ADP-L-glycero-beta-D-manno-heptose biosynthesis in Aeromonas simiae

Class: Nucleotide-sugar biosynthesis. Proteins placed by automatic annotation (unreviewed entries).

Sub-pathway: ADP-L-glycero-beta-D-manno-heptose from D-glycero-beta-D-manno-heptose 7-phosphate
Step 1 of 4: D-glycero-beta-D-manno-heptose-7-phosphate kinase (EC 2.7.1.167); D-glycero-beta-D-manno-heptose 1-phosphate adenylyltransferase (EC 2.7.7.70). Genes: hldE (FE240_01865, A0A5J6WR22)
  D-glycero-beta-D-manno-heptose 7-phosphate + ATP = D-glycero-beta-D-manno-heptose 1,7-bisphosphate + ADP + H(+) [RHEA:27473]
  D-glycero-beta-D-manno-heptose 1-phosphate + ATP + H(+) = ADP-D-glycero-beta-D-manno-heptose + diphosphate [RHEA:27465]
Step 4 of 4: ADP-glyceromanno-heptose 6-epimerase (EC 5.1.3.20). Genes: rfaD (FE240_16720, A0A5J6X2Z8)
  ADP-D-glycero-beta-D-manno-heptose = ADP-L-glycero-beta-D-manno-heptose [RHEA:17577]
